Organism: Pedobacter aquae. Proteins placed by automatic annotation (unreviewed entries).

Sub-pathway: alpha-ribazole from 5,6-dimethylbenzimidazole
Step 1 of 2: nicotinate-nucleotide--dimethylbenzimidazole phosphoribosyltransferase (EC 2.4.2.21). Genes: cobT (FYC62_04730, A0A5C0VJ76)
  5,6-dimethylbenzimidazole + nicotinate beta-D-ribonucleotide = alpha-ribazole 5'-phosphate + nicotinate + H(+) [RHEA:11196]

Pathway: alpha-ribazole biosynthesis (nucleoside biosynthesis) in Pedobacter aquae.
